Pathway: Bacterial secretion system - Mycobacterium marseillense
KEGG pathway mmal03070
Organism: Mycobacterium marseillense (Prokaryotes > Bacteria > Actinomycetota > Mycobacterium)
Derived from the reference map by orthology, which does not show that the pathway is active here.
Class: Environmental Information Processing > Membrane transport

[Genes]
* secD (CKJ54_15390): protein translocase subunit SecD [K03072]
* secF (CKJ54_15385): protein translocase subunit SecF [K03074]
* CKJ54_21025: preprotein translocase subunit SecE [K03073]
* CKJ54_14845: preprotein translocase subunit SecG [K03075]
* CKJ54_20570: preprotein translocase subunit SecY [K03076]
* CKJ54_15395: preprotein translocase subunit YajC [K03210]
* CKJ54_24670: membrane protein insertase YidC [K03217]
* CKJ54_12365: accessory Sec system translocase SecA2 [K03070; EC 7.4.2.8]
* CKJ54_19255: preprotein translocase subunit SecA [K03070; EC 7.4.2.8]
* CKJ54_17110: signal recognition particle-docking protein FtsY [K03110]
* CKJ54_17070: signal recognition particle protein [K03106; EC 3.6.5.4]
* tatA (CKJ54_10930): twin-arginine translocase TatA/TatE family subunit [K03116]
* tatB (CKJ54_06210): twin-arginine translocase subunit TatB [K03117]
* tatC (CKJ54_10935): twin-arginine translocase subunit TatC [K03118]
* CKJ54_24705: hypothetical protein [K03205; EC 7.4.2.8]
